1-deoxy-D-xylulose 5-phosphate biosynthesis in Roseiarcus fermentans

Class: Metabolic intermediate biosynthesis. Proteins placed by automatic annotation (unreviewed entries).

Sub-pathway: 1-deoxy-D-xylulose 5-phosphate from D-glyceraldehyde 3-phosphate and pyruvate
Step 1 of 1: 1-deoxy-D-xylulose-5-phosphate synthase (EC 2.2.1.7). Genes: dxs (DFR50_13026, A0A366EY84), dxs (DFR50_11617, A0A366F9I7)
  D-glyceraldehyde 3-phosphate + pyruvate + H(+) = 1-deoxy-D-xylulose 5-phosphate + CO2 [RHEA:12605]
